Beta-alanine biosynthesis III

Organism: Beta vulgaris
Source: Plant Reactome R-BVU-1119297; GO: beta-alanine biosynthetic process (GO:0019483)

Inferred computationally, by protein orthology, from the curated rice pathway; names of forms and residue numbers follow that pathway's proteins.

Parent pathway: Amino acid biosynthesis

Steps, following the curated links (steps without a link are placed after those that make their inputs):

(1) Conversion of uracil to dihydrouracil
NADPH + Ura → 5,6-Dihydrouracil + NADP+
Takes place in: plastid stroma
Catalysed by: LOC104906088, dihydropyrimidine dehydrogenase (NADP+) activity (EC 1.3.1.2)
Where:
  Ura = uracil

(2) Conversion of dihydrouracil to ureidopropionate
H2O + 5,6-Dihydrouracil → UPROP
Takes place in: cytosol
Catalysed by: LOC104890101, dihydropyrimidinase activity (EC 3.5.2.2)
Where:
  UPROP = N-carbamoyl-beta-alaninate
Leads to: step 3

(3) Formation of Beta-alanine from ureidopropionate
H2O + UPROP → NH3 + CO2 + b-Ala
Takes place in: cytosol
Catalysed by: LOC104904731, beta-ureidopropionase activity (EC 3.5.1.6)
Where:
  b-Ala = beta-alanine zwitterion
Leads on, in another pathway, to: Beta-alanine betaine biosynthesis

Participating genes (3): LOC104890101, LOC104904731, LOC104906088